Polyprenyl Metabolism in Bifidobacterium lemurum DSM 28807
Subsystem of EMBL GEMs Bifidobacterium lemurum DSM 28807, a genome-scale metabolic model of Bifidobacterium lemurum DSM 28807. It holds 5 reactions and 2 genes.
The model file names no subsystems; reactions are grouped by the subsystem or pathway that their identifiers have in BiGG, VMH, KEGG or MetaCyc, so a group may be only a fragment of its pathway.

- Farnesyl diphosphate + 7 Isopentenyl diphosphate => 7 Diphosphate + (E,E,E,E,E,E,E,Z,Z) Decaprenyl diphosphate in the cytosol. DCPDPS, no gene assigned.
- Isopentenyl diphosphate + (E,E,E,E,E,E,E,Z,Z) Decaprenyl diphosphate => Diphosphate + Undecaprenyl diphosphate in the cytosol. UDPDPS2, encoded by WP_072726839.1.
- Farnesyl diphosphate + 7 Isopentenyl diphosphate => 7 Diphosphate + All trans Decaprenyl diphosphate in the cytosol. Decaprenyl synthase (EC 2.5.1.91), no gene assigned.
- Isopentenyl diphosphate + All trans Decaprenyl diphosphate => Diphosphate + Undecaprenyl diphosphate in the cytosol. Undecaprenyl-diphosphate synthase, encoded by WP_072726839.1.
- 2-C-methyl-D-erythritol 2,4-cyclodiphosphate + H+ => 1-hydroxy-2-methyl-2-(E)-butenyl 4-diphosphate + H2O in the cytosol. 2C-methyl-D-erythritol 2,4 cyclodiphosphate dehydratase, encoded by WP_072726872.1.

Genes: WP_072726872.1, WP_072726839.1